Organism: Macaca nemestrina. Proteins placed by automatic annotation (unreviewed entries).

Member: prostaglandin-E synthase (EC 5.3.99.3). Genes: ENSMNEG00000012787.1 (A0A2K6AUC6), ENSMNEG00000032804.1 (A0A2K6C2F8)
  prostaglandin H2 = prostaglandin E2 [RHEA:12893]
Member: prostaglandin-E synthase (EC 5.3.99.3). Genes: ENSMNEG00000043945.1 (A0A2K6E2Q1)
  prostaglandin H2 = prostaglandin E2 [RHEA:12893]
  prostaglandin H2 = (12S)-hydroxy-(5Z,8E,10E)-heptadecatrienoate + malonaldehyde [RHEA:48644]
Member: prostaglandin-endoperoxide synthase (EC 1.14.99.1). Genes: ENSMNEG00000043376.1 (A0A2K6DYU4)
  (5Z,8Z,11Z,14Z)-eicosatetraenoate + AH2 + 2 O2 = prostaglandin H2 + A + H2O [RHEA:23728]
  (9Z,12Z)-octadecadienoate + AH2 + O2 = (13S)-hydroxy-(9Z,11E)-octadecadienoate + A + H2O [RHEA:75451]
  (9Z,12Z)-octadecadienoate + AH2 + O2 = (13R)-hydroxy-(9Z,11E)-octadecadienoate + A + H2O [RHEA:75455]
  (9Z,12Z)-octadecadienoate + AH2 + O2 = (9R)-hydroxy-(10E,12Z)-octadecadienoate + A + H2O [RHEA:75447]
  (9Z,12Z)-octadecadienoate + AH2 + O2 = (9S)-hydroxy-(10E,12Z)-octadecadienoate + A + H2O [RHEA:75459]
  prostaglandin G2 + AH2 = prostaglandin H2 + A + H2O [RHEA:42600]
  (5Z,8Z,11Z,14Z)-eicosatetraenoate + 2 O2 = prostaglandin G2 [RHEA:42596]
Member: prostaglandin-endoperoxide synthase (EC 1.14.99.1). Genes: ENSMNEG00000043376.1 (A0A2K6DYR1)
  (9Z,12Z)-octadecadienoate + AH2 + O2 = (9R)-hydroxy-(10E,12Z)-octadecadienoate + A + H2O [RHEA:75447]
  (9Z,12Z)-octadecadienoate + AH2 + O2 = (13S)-hydroxy-(9Z,11E)-octadecadienoate + A + H2O [RHEA:75451]
  (9Z,12Z)-octadecadienoate + AH2 + O2 = (13R)-hydroxy-(9Z,11E)-octadecadienoate + A + H2O [RHEA:75455]
  (9Z,12Z)-octadecadienoate + AH2 + O2 = (9S)-hydroxy-(10E,12Z)-octadecadienoate + A + H2O [RHEA:75459]
  (5Z,8Z,11Z,14Z)-eicosatetraenoate + AH2 + 2 O2 = prostaglandin H2 + A + H2O [RHEA:23728]
  prostaglandin G2 + AH2 = prostaglandin H2 + A + H2O [RHEA:42600]
  (5Z,8Z,11Z,14Z)-eicosatetraenoate + 2 O2 = prostaglandin G2 [RHEA:42596]
Member: prostaglandin-endoperoxide synthase (EC 1.14.99.1). Genes: ENSMNEG00000043376.1 (A0A2K6DYU7)
  (9Z,12Z)-octadecadienoate + AH2 + O2 = (9R)-hydroxy-(10E,12Z)-octadecadienoate + A + H2O [RHEA:75447]
  (9Z,12Z)-octadecadienoate + AH2 + O2 = (9S)-hydroxy-(10E,12Z)-octadecadienoate + A + H2O [RHEA:75459]
  (5Z,8Z,11Z,14Z)-eicosatetraenoate + AH2 + 2 O2 = prostaglandin H2 + A + H2O [RHEA:23728]
  (9Z,12Z)-octadecadienoate + AH2 + O2 = (13S)-hydroxy-(9Z,11E)-octadecadienoate + A + H2O [RHEA:75451]
  (9Z,12Z)-octadecadienoate + AH2 + O2 = (13R)-hydroxy-(9Z,11E)-octadecadienoate + A + H2O [RHEA:75455]
  (5Z,8Z,11Z,14Z)-eicosatetraenoate + 2 O2 = prostaglandin G2 [RHEA:42596]
  prostaglandin G2 + AH2 = prostaglandin H2 + A + H2O [RHEA:42600]
Member: prostaglandin-endoperoxide synthase (EC 1.14.99.1). Genes: ENSMNEG00000043376.1 (A0A2K6DYT2)
  (9Z,12Z)-octadecadienoate + AH2 + O2 = (9R)-hydroxy-(10E,12Z)-octadecadienoate + A + H2O [RHEA:75447]
  (9Z,12Z)-octadecadienoate + AH2 + O2 = (9S)-hydroxy-(10E,12Z)-octadecadienoate + A + H2O [RHEA:75459]
  (9Z,12Z)-octadecadienoate + AH2 + O2 = (13S)-hydroxy-(9Z,11E)-octadecadienoate + A + H2O [RHEA:75451]
  (9Z,12Z)-octadecadienoate + AH2 + O2 = (13R)-hydroxy-(9Z,11E)-octadecadienoate + A + H2O [RHEA:75455]
  (5Z,8Z,11Z,14Z)-eicosatetraenoate + AH2 + 2 O2 = prostaglandin H2 + A + H2O [RHEA:23728]
  (5Z,8Z,11Z,14Z)-eicosatetraenoate + 2 O2 = prostaglandin G2 [RHEA:42596]
  prostaglandin G2 + AH2 = prostaglandin H2 + A + H2O [RHEA:42600]
Member: prostaglandin-endoperoxide synthase (EC 1.14.99.1). Genes: ENSMNEG00000043376.1 (A0A2K6DYV9)
  (9Z,12Z)-octadecadienoate + AH2 + O2 = (13S)-hydroxy-(9Z,11E)-octadecadienoate + A + H2O [RHEA:75451]
  (9Z,12Z)-octadecadienoate + AH2 + O2 = (13R)-hydroxy-(9Z,11E)-octadecadienoate + A + H2O [RHEA:75455]
  (5Z,8Z,11Z,14Z)-eicosatetraenoate + AH2 + 2 O2 = prostaglandin H2 + A + H2O [RHEA:23728]
  (9Z,12Z)-octadecadienoate + AH2 + O2 = (9S)-hydroxy-(10E,12Z)-octadecadienoate + A + H2O [RHEA:75459]
  (9Z,12Z)-octadecadienoate + AH2 + O2 = (9R)-hydroxy-(10E,12Z)-octadecadienoate + A + H2O [RHEA:75447]
  (5Z,8Z,11Z,14Z)-eicosatetraenoate + 2 O2 = prostaglandin G2 [RHEA:42596]
  prostaglandin G2 + AH2 = prostaglandin H2 + A + H2O [RHEA:42600]
Member: prostaglandin-endoperoxide synthase (EC 1.14.99.1). Genes: ENSMNEG00000043376.1 (A0A2K6DYV2)
  (9Z,12Z)-octadecadienoate + AH2 + O2 = (13S)-hydroxy-(9Z,11E)-octadecadienoate + A + H2O [RHEA:75451]
  (9Z,12Z)-octadecadienoate + AH2 + O2 = (13R)-hydroxy-(9Z,11E)-octadecadienoate + A + H2O [RHEA:75455]
  (9Z,12Z)-octadecadienoate + AH2 + O2 = (9R)-hydroxy-(10E,12Z)-octadecadienoate + A + H2O [RHEA:75447]
  (9Z,12Z)-octadecadienoate + AH2 + O2 = (9S)-hydroxy-(10E,12Z)-octadecadienoate + A + H2O [RHEA:75459]
  (5Z,8Z,11Z,14Z)-eicosatetraenoate + AH2 + 2 O2 = prostaglandin H2 + A + H2O [RHEA:23728]
  prostaglandin G2 + AH2 = prostaglandin H2 + A + H2O [RHEA:42600]
  (5Z,8Z,11Z,14Z)-eicosatetraenoate + 2 O2 = prostaglandin G2 [RHEA:42596]
Member: prostaglandin-endoperoxide synthase (EC 1.14.99.1). Genes: ENSMNEG00000033575.1 (A0A2K6C6Y8)
  (9Z,12Z)-octadecadienoate + AH2 + O2 = (9S)-hydroxy-(10E,12Z)-octadecadienoate + A + H2O [RHEA:75459]
  (9Z,12Z)-octadecadienoate + AH2 + O2 = (9R)-hydroxy-(10E,12Z)-octadecadienoate + A + H2O [RHEA:75447]
  (9Z,12Z)-octadecadienoate + AH2 + O2 = (13S)-hydroxy-(9Z,11E)-octadecadienoate + A + H2O [RHEA:75451]
  (9Z,12Z)-octadecadienoate + AH2 + O2 = (13R)-hydroxy-(9Z,11E)-octadecadienoate + A + H2O [RHEA:75455]
  (5Z,8Z,11Z,14Z)-eicosatetraenoate + AH2 + 2 O2 = prostaglandin H2 + A + H2O [RHEA:23728]
  (5Z,8Z,11Z,14Z)-eicosatetraenoate + 2 O2 = prostaglandin G2 [RHEA:42596]
  prostaglandin G2 + AH2 = prostaglandin H2 + A + H2O [RHEA:42600]
  2-(5Z,8Z,11Z,14Z)-eicosatetraenoyl-sn-glycero-3-phosphocholine + AH2 + O2 = 2-[(15R)-hydroxy-(5Z,8Z,11Z,13E)-eicosatetraenoyl]-sn-glycero-3-phosphocholine + A + H2O [RHEA:53680]
  (5S)-hydroxy-(6E,8Z,11Z,14Z)-eicosatetraenoate + AH2 + O2 = (5S,15S)-dihydroxy-(6E,8Z,11Z,13E)-eicosatetraenoate + A + H2O [RHEA:48808]
  (5S)-hydroxy-(6E,8Z,11Z,14Z)-eicosatetraenoate + AH2 + O2 = (5S,15R)-dihydroxy-(6E,8Z,11Z,13E)-eicosatetraenoate + A + H2O [RHEA:48812]
  (5Z,8Z,11Z,14Z)-eicosatetraenoate + AH2 + O2 = (11R)-hydroxy-(5Z,8Z,12E,14Z)-eicosatetraenoate + A + H2O [RHEA:50852]
  prostaglandin G3 + AH2 = prostaglandin H3 + A + H2O [RHEA:50448]
  2-(5Z,8Z,11Z,14Z)-eicosatetraenoyl-sn-glycero-3-phosphocholine + AH2 + O2 = 2-[(15S)-hydroxy-(5Z,8Z,11Z,13E)-eicosatetraenoyl]-sn-glycero-3-phosphocholine + A + H2O [RHEA:53684]
  (4Z,7Z,10Z,13Z,16Z,19Z)-docosahexaenoate + AH2 + O2 = 17R-hydroxy-(4Z,7Z,10Z,13Z,15E,19Z)-docosahexaenoate + A + H2O [RHEA:48816]
  (5Z,8Z,11Z,14Z,17Z)-eicosapentaenoate + AH2 + O2 = (15R)-hydroxy-(5Z,8Z,11Z,13E,17Z)-eicosapentaenoate + A + H2O [RHEA:48840]
  prostaglandin G1 + AH2 = prostaglandin H1 + A + H2O [RHEA:50432]
  (5Z,8Z,11Z,14Z,17Z)-eicosapentaenoate + AH2 + O2 = (11R)-hydroxy-(5Z,8Z,12E,14Z,17Z)-eicosapentaenoate + A + H2O [RHEA:50848]
  2-(5Z,8Z,11Z,14Z)-eicosatetraenoyl-sn-glycero-3-phosphoethanolamine + 2 O2 = 2-(prostaglandin G2)-sn-glycero-3-phosphoethanolamine [RHEA:54204]
  2-glyceryl-prostaglandin G2 + AH2 = 2-glyceryl-prostaglandin H2 + A + H2O [RHEA:45292]
  (5Z,8Z,11Z,14Z)-eicosatetraenoate + O2 = (15R)-hydroperoxy-(5Z,8Z,11Z,13E)-eicosatetraenoate [RHEA:42284]
  (5Z,8Z,11Z,14Z,17Z)-eicosapentaenoate + 2 O2 = prostaglandin G3 [RHEA:50444]
  (5S)-hydroxy-(6E,8Z,11Z,14Z)-eicosatetraenoate + AH2 + O2 = (5S,11R)-dihydroxy-(6E,8Z,12E,14Z)-eicosatetraenoate + A + H2O [RHEA:48804]
  (5Z,8Z,11Z,14Z,17Z)-eicosapentaenoate + AH2 + O2 = (15S)-hydroxy-(5Z,8Z,11Z,13E,17Z)-eicosapentaenoate + A + H2O [RHEA:50196]
  (9Z,12Z)-octadecadienoate + AH2 + O2 = 13-hydroxy-(9Z,11E)-octadecadienoate + A + H2O [RHEA:50860]
  (5Z,8Z,11Z,14Z)-eicosatetraenoate + O2 = 11R-hydroperoxy-(5Z,8Z,12E,14Z)-eicosatetraenoate [RHEA:42280]
  (5Z,8Z,11Z,14Z,17Z)-eicosapentaenoate + AH2 + O2 = (18S)-hydroxy-(5Z,8Z,11Z,14Z,16E)-eicosapentaenoate + A + H2O [RHEA:50200]
  2-(5Z,8Z,11Z,14Z)-eicosatetraenoyl-sn-glycero-3-phosphocholine + 2 O2 = 2-(prostaglandin G2)-sn-glycero-3-phosphocholine [RHEA:54212]
  2-(5Z,8Z,11Z,14Z-eicosatetraenoyl)-glycerol + 2 O2 = 2-glyceryl-prostaglandin G2 [RHEA:45288]
  (4Z,7Z,10Z,13Z,16Z,19Z)-docosahexaenoate + AH2 + O2 = 13-hydroxy-(4Z,7Z,10Z,14E,16Z,19Z)-docosahexaenoate + A + H2O [RHEA:48820]
  (8Z,11Z,14Z)-eicosatrienoate + 2 O2 = prostaglandin G1 [RHEA:50424]
  (5Z,8Z,11Z,14Z)-eicosatetraenoate + AH2 + O2 = (15R)-hydroxy-(5Z,8Z,11Z,13E)-eicosatetraenoate + A + H2O [RHEA:50856]
  2-(prostaglandin G2)-sn-glycero-3-phosphoethanolamine + AH2 = 2-(prostaglandin H2)-sn-glycero-3-phosphoethanolamine + A + H2O [RHEA:54208]
  2-(prostaglandin G2)-sn-glycero-3-phosphocholine + AH2 = 2-(prostaglandin H2)-sn-glycero-3-phosphocholine + A + H2O [RHEA:54216]
  (9Z,12Z)-octadecadienoate + AH2 + O2 = 9-hydroxy-(10E,12Z)-octadecadienoate + A + H2O [RHEA:50864]
  (15S)-hydroperoxy-(5Z,8Z,11Z,13E)-eicosatetraenoate + AH2 = (15S)-hydroxy-(5Z,8Z,11Z,13E)-eicosatetraenoate + A + H2O [RHEA:48856]
  2-(5Z,8Z,11Z,14Z)-eicosatetraenoyl-sn-glycero-3-phosphocholine + AH2 + O2 = 2-[(11R)-hydroxy-(5Z,8Z,12E,14Z)-eicosatetraenoyl]-sn-glycero-3-phosphocholine + A + H2O [RHEA:53676]
  (5Z,8Z,11Z,14Z,17Z)-eicosapentaenoate + AH2 + O2 = (18R)-hydroxy-(5Z,8Z,11Z,14Z,16E)-eicosapentaenoate + A + H2O [RHEA:48836]
  (7Z,10Z,13Z,16Z,19Z)-docosapentaenoate + AH2 + O2 = 13R-hydroxy-(7Z,10Z,14E,16Z,19Z)-docosapentaenoate + A + H2O [RHEA:48852]
Member: prostaglandin-endoperoxide synthase (EC 1.14.99.1). Genes: ENSMNEG00000033575.1 (A0A2K6C6Z9)
  (9Z,12Z)-octadecadienoate + AH2 + O2 = (9S)-hydroxy-(10E,12Z)-octadecadienoate + A + H2O [RHEA:75459]
  (9Z,12Z)-octadecadienoate + AH2 + O2 = (9R)-hydroxy-(10E,12Z)-octadecadienoate + A + H2O [RHEA:75447]
  (9Z,12Z)-octadecadienoate + AH2 + O2 = (13S)-hydroxy-(9Z,11E)-octadecadienoate + A + H2O [RHEA:75451]
  (9Z,12Z)-octadecadienoate + AH2 + O2 = (13R)-hydroxy-(9Z,11E)-octadecadienoate + A + H2O [RHEA:75455]
  (5Z,8Z,11Z,14Z)-eicosatetraenoate + AH2 + 2 O2 = prostaglandin H2 + A + H2O [RHEA:23728]
  prostaglandin G2 + AH2 = prostaglandin H2 + A + H2O [RHEA:42600]
  (5Z,8Z,11Z,14Z)-eicosatetraenoate + 2 O2 = prostaglandin G2 [RHEA:42596]
  (5Z,8Z,11Z,14Z,17Z)-eicosapentaenoate + AH2 + O2 = (11R)-hydroxy-(5Z,8Z,12E,14Z,17Z)-eicosapentaenoate + A + H2O [RHEA:50848]
  2-(5Z,8Z,11Z,14Z)-eicosatetraenoyl-sn-glycero-3-phosphoethanolamine + 2 O2 = 2-(prostaglandin G2)-sn-glycero-3-phosphoethanolamine [RHEA:54204]
  (5S)-hydroxy-(6E,8Z,11Z,14Z)-eicosatetraenoate + AH2 + O2 = (5S,15S)-dihydroxy-(6E,8Z,11Z,13E)-eicosatetraenoate + A + H2O [RHEA:48808]
  2-(5Z,8Z,11Z,14Z)-eicosatetraenoyl-sn-glycero-3-phosphocholine + AH2 + O2 = 2-[(15R)-hydroxy-(5Z,8Z,11Z,13E)-eicosatetraenoyl]-sn-glycero-3-phosphocholine + A + H2O [RHEA:53680]
  (5S)-hydroxy-(6E,8Z,11Z,14Z)-eicosatetraenoate + AH2 + O2 = (5S,15R)-dihydroxy-(6E,8Z,11Z,13E)-eicosatetraenoate + A + H2O [RHEA:48812]
  (5Z,8Z,11Z,14Z)-eicosatetraenoate + AH2 + O2 = (11R)-hydroxy-(5Z,8Z,12E,14Z)-eicosatetraenoate + A + H2O [RHEA:50852]
  2-glyceryl-prostaglandin G2 + AH2 = 2-glyceryl-prostaglandin H2 + A + H2O [RHEA:45292]
  2-(prostaglandin G2)-sn-glycero-3-phosphoethanolamine + AH2 = 2-(prostaglandin H2)-sn-glycero-3-phosphoethanolamine + A + H2O [RHEA:54208]
  2-(prostaglandin G2)-sn-glycero-3-phosphocholine + AH2 = 2-(prostaglandin H2)-sn-glycero-3-phosphocholine + A + H2O [RHEA:54216]
  (5Z,8Z,11Z,14Z)-eicosatetraenoate + O2 = 11R-hydroperoxy-(5Z,8Z,12E,14Z)-eicosatetraenoate [RHEA:42280]
  (5S)-hydroxy-(6E,8Z,11Z,14Z)-eicosatetraenoate + AH2 + O2 = (5S,11R)-dihydroxy-(6E,8Z,12E,14Z)-eicosatetraenoate + A + H2O [RHEA:48804]
  (5Z,8Z,11Z,14Z,17Z)-eicosapentaenoate + AH2 + O2 = (15S)-hydroxy-(5Z,8Z,11Z,13E,17Z)-eicosapentaenoate + A + H2O [RHEA:50196]
  (5Z,8Z,11Z,14Z,17Z)-eicosapentaenoate + AH2 + O2 = (15R)-hydroxy-(5Z,8Z,11Z,13E,17Z)-eicosapentaenoate + A + H2O [RHEA:48840]
  prostaglandin G1 + AH2 = prostaglandin H1 + A + H2O [RHEA:50432]
  (4Z,7Z,10Z,13Z,16Z,19Z)-docosahexaenoate + AH2 + O2 = 17R-hydroxy-(4Z,7Z,10Z,13Z,15E,19Z)-docosahexaenoate + A + H2O [RHEA:48816]
  (5Z,8Z,11Z,14Z,17Z)-eicosapentaenoate + AH2 + O2 = (18R)-hydroxy-(5Z,8Z,11Z,14Z,16E)-eicosapentaenoate + A + H2O [RHEA:48836]
  (7Z,10Z,13Z,16Z,19Z)-docosapentaenoate + AH2 + O2 = 13R-hydroxy-(7Z,10Z,14E,16Z,19Z)-docosapentaenoate + A + H2O [RHEA:48852]
  2-(5Z,8Z,11Z,14Z)-eicosatetraenoyl-sn-glycero-3-phosphocholine + AH2 + O2 = 2-[(11R)-hydroxy-(5Z,8Z,12E,14Z)-eicosatetraenoyl]-sn-glycero-3-phosphocholine + A + H2O [RHEA:53676]
  (15S)-hydroperoxy-(5Z,8Z,11Z,13E)-eicosatetraenoate + AH2 = (15S)-hydroxy-(5Z,8Z,11Z,13E)-eicosatetraenoate + A + H2O [RHEA:48856]
  (9Z,12Z)-octadecadienoate + AH2 + O2 = 13-hydroxy-(9Z,11E)-octadecadienoate + A + H2O [RHEA:50860]
  (4Z,7Z,10Z,13Z,16Z,19Z)-docosahexaenoate + AH2 + O2 = 13-hydroxy-(4Z,7Z,10Z,14E,16Z,19Z)-docosahexaenoate + A + H2O [RHEA:48820]
  (5Z,8Z,11Z,14Z)-eicosatetraenoate + AH2 + O2 = (15R)-hydroxy-(5Z,8Z,11Z,13E)-eicosatetraenoate + A + H2O [RHEA:50856]
  (9Z,12Z)-octadecadienoate + AH2 + O2 = 9-hydroxy-(10E,12Z)-octadecadienoate + A + H2O [RHEA:50864]
  (5Z,8Z,11Z,14Z)-eicosatetraenoate + O2 = (15R)-hydroperoxy-(5Z,8Z,11Z,13E)-eicosatetraenoate [RHEA:42284]
  (5Z,8Z,11Z,14Z,17Z)-eicosapentaenoate + 2 O2 = prostaglandin G3 [RHEA:50444]
  prostaglandin G3 + AH2 = prostaglandin H3 + A + H2O [RHEA:50448]
  2-(5Z,8Z,11Z,14Z)-eicosatetraenoyl-sn-glycero-3-phosphocholine + AH2 + O2 = 2-[(15S)-hydroxy-(5Z,8Z,11Z,13E)-eicosatetraenoyl]-sn-glycero-3-phosphocholine + A + H2O [RHEA:53684]
  2-(5Z,8Z,11Z,14Z-eicosatetraenoyl)-glycerol + 2 O2 = 2-glyceryl-prostaglandin G2 [RHEA:45288]
  2-(5Z,8Z,11Z,14Z)-eicosatetraenoyl-sn-glycero-3-phosphocholine + 2 O2 = 2-(prostaglandin G2)-sn-glycero-3-phosphocholine [RHEA:54212]
  (5Z,8Z,11Z,14Z,17Z)-eicosapentaenoate + AH2 + O2 = (18S)-hydroxy-(5Z,8Z,11Z,14Z,16E)-eicosapentaenoate + A + H2O [RHEA:50200]
  (8Z,11Z,14Z)-eicosatrienoate + 2 O2 = prostaglandin G1 [RHEA:50424]
Other members. Genes: ENSMNEG00000043376.1 (A0A2K6DYT4)

Pathway: prostaglandin biosynthesis (lipid metabolism) in Macaca nemestrina.
